Organism: Durio zibethinus
Source: MapMan bin assignment (PLAZA 5.0)

Genes assigned to this bin (2):
- Duzib116G0103
- Duzib093G2145

MapMan bin: RNA biosynthesis > RNA polymerase II-dependent transcription > RNA polymerase-II assembly and nuclear import > nuclear import factor (GPN2/QQT1)
Identifier: 15.3.1.4
Parent bin: RNA biosynthesis > RNA polymerase II-dependent transcription > RNA polymerase-II assembly and nuclear import
